# Protein biosynthesis > translation elongation > eEF2 mRNA-translocation factor activity

Organism: Cenchrus purpureus
Source: MapMan bin assignment (PLAZA 5.0)

Protein biosynthesis > translation elongation > eEF2 mRNA-translocation factor activity > mRNA-translocation factor (eEF2) (2):
GWHGAORA031243 GWHGAORA031642

Protein biosynthesis > translation elongation > eEF2 mRNA-translocation factor activity > regulatory eEF2 diphthamide-modification (19):
- GWHGAORA050666
- GWHGAORA025782
- GWHGAORA032039
- GWHGAORA061192
- GWHGAORA047875
- GWHGAORA018996
- GWHGAORA037237
- GWHGAORA056001
- GWHGAORA061263
- GWHGAORA019938
- GWHGAORA065296
- GWHGAORA062259
- GWHGAORA022338
- GWHGAORA012256
- GWHGAORA044386
- GWHGAORA025740
- GWHGAORA025697
- GWHGAORA027572
- GWHGAORA032037

Identifier: 17.5.2
Parent bin: Protein biosynthesis > translation elongation
Child terms with annotated genes: Protein biosynthesis > translation elongation > eEF2 mRNA-translocation factor activity > mRNA-translocation factor (eEF2) (2); Protein biosynthesis > translation elongation > eEF2 mRNA-translocation factor activity > regulatory eEF2 diphthamide-modification (19)
